External stimuli response > symbiont > symbiosis signalling pathway > CCaMK-IPD3 kinase complex > component CCaMK
Glycine max, MapMan bin assignment (PLAZA 5.0)

Identifier: 26.10.1.5.1
Parent bin: External stimuli response > symbiont > symbiosis signalling pathway > CCaMK-IPD3 kinase complex

Genes assigned to this bin (2):
- LOC100780887 (calcium and calcium/calmodulin-dependent serine/threonine-protein kinase)
- LOC732616 (calcium and calcium/calmodulin-dependent serine/threonine-protein kinase)
